Small cell lung cancer - Myotis brandtii (Brandt's bat)
KEGG pathway myb05222
Organism: Myotis brandtii (Brandt's bat) (Eukaryotes > Animals > Mammals > Chiroptera)
The steps and any description are KEGG's general ones. This genome's genes are matched to them by orthology.
Class: Human Diseases > Cancer: specific types

Interactions and regulation (reference wiring, genes placed by orthology):
  Retinoate/9-cis-Retinoic acid has lost its interaction with the complex of RXRA/RXRB/RXRG + RARB.
  BCL2 inhibits BAX.
  TP53 has lost its interaction with CDKN1A, GADD45B/GADD45A/GADD45G, BAX, BAK1, DDB2 and POLK.
  102240781 [CYC] group (102240781 [CYC], 102247230 [CYC], 102248212 [CYC], 102248856 [CYC], 102256457 [CYC]) has lost its interaction with CASP9.
  CASP9 has lost its interaction with CASP3.
  APAF1 has lost its interaction with CASP9.
  E2F1/E2F2/E2F3 dissociates from RB1.
  The complex of MAX + MYC induces expression of the complex of CDK4/CDK6 + CCND1 and CKS2/CKS1B.
  The complex of MAX + MYC inhibits ZBTB17.
  ZBTB17 induces expression of CDKN2B.
  CDKN2B inhibits the complex of CDK4/CDK6 + CCND1.
  The complex of CDK4/CDK6 + CCND1 phosphorylates RB1.
  CKS2/CKS1B activates SKP2.
  SKP2 inhibits CDKN1B.
  CDKN1B inhibits the complex of CCNE2 + CDK2.
  The complex of CCNE2 + CDK2 phosphorylates RB1.
  LAMC1 group (LAMC1, LAMB1, LAMA1, LAMA2, FN1, COL4A6, COL4A2, COL4A3, COL4A4, COL4A1, COL4A5, LAMA3, LAMA5, LAMA4, LAMB2, LAMB3, LAMB4, LAMC2, LAMC3, 102256520 [LAMA3_5]) activates the complex of ITGB1 + ITGA2B group (ITGA2B, ITGA2, ITGA3, ITGA6, ITGAV).
  The complex of ITGB1 + ITGA2B group activates PTK2.
  PTK2 activates PIK3CA group (PIK3CA, PIK3CD, PIK3CB, PIK3R1, PIK3R2, PIK3R3).
  PIK3CA group is linked to AKT1/AKT2/AKT3 via Phosphatidylinositol-3,4,5-trisphosphate.
  AKT1/AKT2/AKT3 activates CHUK/IKBKB/IKBKG by phosphorylation.
  CHUK/IKBKB/IKBKG phosphorylates NFKBIA.
  NFKBIA dissociates from NFKB1/RELA.
  NFKB1/RELA induces expression of CCND1, BIRC3/BIRC2/XIAP, BCL2L1, TRAF1 group (TRAF1, TRAF2, TRAF3, TRAF6, TRAF4, TRAF5), PTGS2 and NOS2.
  PTEN has lost its interaction with Phosphatidylinositol-3,4,5-trisphosphate.

Genes:
  PIK3CA (102239669): phosphatidylinositol-4,5-bisphosphate 3-kinase catalytic subunit alpha [K00922; EC 2.7.1.153]
  PIK3CD (102252921): phosphatidylinositol-4,5-bisphosphate 3-kinase catalytic subunit delta [K00922; EC 2.7.1.153]
  PIK3CB (102260487): phosphatidylinositol-4,5-bisphosphate 3-kinase catalytic subunit beta [K00922; EC 2.7.1.153]
  PTEN (102257838): phosphatase and tensin homolog [K01110; EC 3.1.3.16, 3.1.3.48, 3.1.3.67]
  102251939: bis(5'-adenosyl)-triphosphatase [K01522; EC 3.6.1.29]
  FHIT (102263006): fragile histidine triad [K01522; EC 3.6.1.29]
  APAF1 (102242936): apoptotic peptidase activating factor 1 [K02084]
  CDK4 (102261527): cyclin dependent kinase 4 [K02089; EC 2.7.11.22]
  CDK6 (102258140): cyclin dependent kinase 6 [K02091; EC 2.7.11.22]
  BAX (106723573): BCL2 associated X, apoptosis regulator [K02159]
  BCL2 (102248597): BCL2, apoptosis regulator [K02161]
  CASP3 (102258599): caspase 3 [K02187; EC 3.4.22.56]
  CDK2 (102256122): cyclin dependent kinase 2 [K02206; EC 2.7.11.22]
  CKS2 (102239467): cyclin-dependent kinase regulatory subunit CKS1 [K02219]
  CKS1B (102246442): cyclin-dependent kinase regulatory subunit CKS1 [K02219]
  NFKB1 (102255251): nuclear factor kappa B subunit 1 [K02580]
  PIK3R1 (102242302): phosphoinositide-3-kinase regulatory subunit 1 [K02649]
  PIK3R2 (102253405): phosphoinositide-3-kinase regulatory subunit 2 [K02649]
  PIK3R3 (102258430): phosphoinositide-3-kinase regulatory subunit 3 [K02649]
  TRAF1 (102239036): TNF receptor associated factor 1 [K03172]
  TRAF2 (102263277): TNF receptor associated factor 2 [K03173; EC 2.3.2.27]
  TRAF3 (102260783): TNF receptor associated factor 3 [K03174]
  TRAF6 (102250946): TNF receptor associated factor 6 [K03175; EC 2.3.2.27]
  POLK (102263448): DNA polymerase kappa [K03511; EC 2.7.7.7]
  SKP2 (102262715): S-phase kinase associated protein 2 [K03875]
  MYC (102257498): v-myc avian myelocytomatosis viral oncogene homolog [K04377]
  CASP9 (102254877): caspase 9 [K04399; EC 3.4.22.62]
  GADD45B (102239140): growth arrest and DNA damage inducible beta [K04402]
  GADD45A (102242156): growth arrest and DNA damage inducible alpha [K04402]
  GADD45G (102246302): growth arrest and DNA damage inducible gamma [K04402]
  TP53 (102244768): tumor protein p53 [K04451]
  MAX (102261098): MYC associated factor X [K04453]
  AKT1 (102251050): RAC-alpha serine/threonine-protein kinase [K04456; EC 2.7.11.1]
  AKT2 (102254191): AKT serine/threonine kinase 2 [K04456; EC 2.7.11.1]
  AKT3 (102254864): AKT serine/threonine kinase 3 [K04456; EC 2.7.11.1]
  CHUK (102261467): conserved helix-loop-helix ubiquitous kinase [K04467; EC 2.7.11.10]
  CCND1 (102263484): cyclin D1 [K04503]
  BCL2L1 (102260460): BCL2 like 1 [K04570]
  CDKN2B (102260903): cyclin dependent kinase inhibitor 2B [K04685]
  XIAP (102246972): X-linked inhibitor of apoptosis [K04725; EC 2.3.2.27]
  NFKBIA (102256580): NFKB inhibitor alpha [K04734]
  RELA (102263790): RELA proto-oncogene, NF-kB subunit [K04735]
  LAMC1 (102240493): laminin subunit gamma 1 [K05635]
  LAMB1 (102250973): laminin subunit beta 1 [K05636]
  LAMA1 (102256202): laminin subunit alpha 1 [K05637]
  LAMA2 (102261526): laminin subunit alpha 2 [K05637]
  FN1 (102244892): fibronectin 1 [K05717]
  ITGB1 (102260978): integrin subunit beta 1 [K05719]
  PTK2 (102245460): protein tyrosine kinase 2 [K05725; EC 2.7.10.2]
  COL4A6 (102242641): collagen type IV alpha 6 chain [K06237]
  COL4A2 (102243536): collagen type IV alpha 2 chain [K06237]
  COL4A3 (102248314): collagen type IV alpha 3 chain [K06237]
  COL4A4 (102249405): collagen type IV alpha 4 chain [K06237]
  COL4A1 (102249508): collagen type IV alpha 1 chain [K06237]
  COL4A5 (102256779): collagen type IV alpha 5 chain [K06237]
  LAMA3 (102255410): laminin subunit alpha 3 [K06240]
  102256520: laminin, alpha 3/5 [K06240]
  LAMA5 (102263709): laminin subunit alpha 5 [K06240]
  LAMA4 (102244301): laminin subunit alpha 4 [K06241]
  LAMB2 (102258809): laminin subunit beta 2 [K06243]
  LAMB3 (102258165): laminin subunit beta 3 [K06244]
  LAMB4 (102251547): laminin subunit beta 4 [K06245]
  LAMC2 (102256358): laminin subunit gamma 2 [K06246]
  LAMC3 (102256058): laminin subunit gamma 3 [K06247]
  ITGA2B (102252761): integrin subunit alpha 2b [K06476]
  ITGA2 (102244336): integrin subunit alpha 2 [K06481]
  ITGA3 (102245715): integrin subunit alpha 3 [K06482]
  ITGA6 (102261916): integrin subunit alpha 6 [K06485]
  ITGAV (102260401): integrin subunit alpha V [K06487]
  RB1 (102251785): RB transcriptional corepressor 1 [K06618]
  E2F3 (102259711): E2F transcription factor 3 [K06620]
  CDKN1B (102252017): cyclin dependent kinase inhibitor 1B [K06624]
  CDKN1A (102245891): cyclin dependent kinase inhibitor 1A [K06625]
  CCNE2 (102248984): cyclin E2 [K06626]
  IKBKB (102261405): inhibitor of nuclear factor kappa B kinase subunit beta [K07209; EC 2.7.11.10]
  IKBKG (102252013): inhibitor of nuclear factor kappa B kinase subunit gamma [K07210]
  RXRA (102262918): retinoid X receptor alpha [K08524]
  RXRB (102247746): retinoid X receptor beta [K08525]
  RXRG (102253053): retinoid X receptor gamma [K08526]
  RARB (102251836): retinoic acid receptor beta [K08528]
  102240781: cytochrome c [K08738]
  102247230: cytochrome c [K08738]
  102248212: cytochrome c [K08738]
  102248856: cytochrome c [K08738]
  102256457: cytochrome c [K08738]
  E2F2 (102256714): E2F transcription factor 2 [K09389]
  TRAF4 (102240047): TNF receptor-associated factor 4 [K09848]
  TRAF5 (102243439): TNF receptor associated factor 5 [K09849]
  DDB2 (102256502): damage specific DNA binding protein 2 [K10140]
  ZBTB17 (102251899): zinc finger and BTB domain containing 17 [K10500]
  PTGS2 (102259598): prostaglandin-endoperoxide synthase 2 [K11987; EC 1.14.99.1]
  NOS2 (102253125): nitric oxide synthase 2 [K13241; EC 1.14.13.39]
  BAK1 (102240268): BCL2 antagonist/killer 1 [K14021]
  BIRC3 (102240943): baculoviral IAP repeat containing 3 [K16060]
  BIRC2 (102241248): baculoviral IAP repeat containing 2 [K16060]
  E2F1 (102242618): E2F transcription factor 1 [K17454]
